Vitamin B6 metabolism - Poseidonibacter parvus
KEGG pathway alp00750
Organism: Poseidonibacter parvus (Prokaryotes > Bacteria > Campylobacterota > Poseidonibacter)
The steps and any description are KEGG's general ones. This genome's genes are matched to them by orthology.
Class: Metabolism > Metabolism of cofactors and vitamins

Pyridoxal phosphate biosynthesis, erythrose-4P => pyridoxal-P (module M00124, partly present)
(1) D-Erythrose 4-phosphate <=> 4-Phospho-D-erythronate. Reaction R01825. No gene is listed for this step.
(2) 4-Phospho-D-erythronate <=> 2-Oxo-3-hydroxy-4-phosphobutanoate. Reaction R04210. No gene is listed for this step.
(3) 2-Oxo-3-hydroxy-4-phosphobutanoate <=> O-Phospho-4-hydroxy-L-threonine. Reaction R05085. No gene is listed for this step.
(4) O-Phospho-4-hydroxy-L-threonine => 2-Amino-3-oxo-4-phosphonooxybutyrate. O-Phospho-4-hydroxy-L-threonine + NAD+ <=> 2-Amino-3-oxo-4-phosphonooxybutyrate + NADH + H+ (R05681, EC 1.1.1.262). Catalysed by 4-hydroxythreonine-4-phosphate dehydrogenase: LPB137_04260.
(5) 2-Amino-3-oxo-4-phosphonooxybutyrate => 3-Amino-2-oxopropyl phosphate. 2-Amino-3-oxo-4-phosphonooxybutyrate <=> 3-Amino-2-oxopropyl phosphate + CO2 (R07406, EC 1.1.1.262). Catalysed by 4-hydroxythreonine-4-phosphate dehydrogenase: LPB137_04260.
(6) 3-Amino-2-oxopropyl phosphate => Pyridoxine phosphate. 3-Amino-2-oxopropyl phosphate + 1-Deoxy-D-xylulose 5-phosphate <=> Pyridoxine phosphate + Orthophosphate + 2 H2O (R05838, EC 2.6.99.2). Catalysed by pyridoxine 5-phosphate synthase: LPB137_04265.
(7) Pyridoxine phosphate => Pyridoxal phosphate. Pyridoxine phosphate + Oxygen <=> Hydrogen peroxide + Pyridoxal phosphate (R00278, EC 1.4.3.5). Catalysed by pyridoxamine 5'-phosphate oxidase: LPB137_05475.

Further reactions
* O-Phospho-4-hydroxy-L-threonine => 4-Hydroxy-L-threonine. O-Phospho-4-hydroxy-L-threonine + H2O <=> 4-Hydroxy-L-threonine + Orthophosphate (R05086, EC 4.2.3.1). Catalysed by threonine synthase: LPB137_02040.
* Pyridoxine <=> Pyridoxal. Pyridoxine + Oxygen <=> Pyridoxal + Hydrogen peroxide (R01711, EC 1.4.3.5). Catalysed by pyridoxamine 5'-phosphate oxidase: LPB137_05475.
* Pyridoxamine phosphate => Pyridoxal phosphate. Pyridoxamine phosphate + H2O + Oxygen <=> Pyridoxal phosphate + Ammonia + Hydrogen peroxide (R00277, EC 1.4.3.5). Catalysed by pyridoxamine 5'-phosphate oxidase: LPB137_05475.
* Pyridoxamine <=> Pyridoxal. Pyridoxamine + H2O + Oxygen <=> Pyridoxal + Ammonia + Hydrogen peroxide (R01710, EC 1.4.3.5). Catalysed by pyridoxamine 5'-phosphate oxidase: LPB137_05475.
